EMBL GEMs Rhodoluna lacicola MWH Ta8: Alternate Carbon Metabolism
Organism: Rhodoluna lacicola MWH Ta8
34 reactions and 27 genes.
The model file names no subsystems; reactions are grouped by the subsystem or pathway that their identifiers have in BiGG, VMH, KEGG or MetaCyc, so a group may be only a fragment of its pathway.

reaction | equation | compartment | EC | gene rule | PMID
S-Propane-1,2-diol facilitated transport | (S)-Propane-1,2-diol [extracellular space] ⇌ (S)-Propane-1,2-diol [cytosol] | several | - | - | -
Lacaldehyde reductase (S-propane-1,2-diol forming) | H+ + L-Lactaldehyde + NADH ⇌ (S)-Propane-1,2-diol + NAD+ | cytosol | 1.1.1.77 | WP_038501595.1 | -
Alcohol dehydrogenase (glycerol) | D-Glyceraldehyde + H+ + NADH ⇌ Glycerol + NAD+ | cytosol | 1.1.1.72 | WP_038501595.1 | -
Alcohol dehydrogenase (butanol) | NAD+ + Butanol ⇌ Butanal + H+ + NADH | cytosol | 1.1.1, 1.1.1.- | WP_038501595.1 | -
3,5-cyclic-nucleotide phosphodiesterase | H2O + Cyclic diguanosine monophosphate → H+ + 5-Phosphoguanylyl(3->5)guanosine | cytosol | - | WP_038502884.1 or WP_038503215.1 | -
Fructose-1-phosphate kinase | ATP + D-Fructose 1-phosphate → ADP + D-Fructose 1,6-bisphosphate + H+ | cytosol | 2.7.1.56 | WP_051636289.1 | -
Glycerol-3-phosphatase | Glycerol 3-phosphate + H2O → Glycerol + Phosphate | cytosol | 3.1.3.21 | WP_084321315.1 | -
Glucuronate isomerase (D-glucuronate) | D-Glucuronate ⇌ D-Fructuronate | cytosol | 5.3.1.12 | - | -
Mannonate oxidoreductase | D-Mannonate + NAD+ ⇌ D-Fructuronate + H+ + NADH | cytosol | 1.1.1.57 | WP_038501733.1 | -
Hydroxypyruvate isomerase | Hydroxypyruvate ⇌ 2-Hydroxy-3-oxopropanoate | cytosol | 5.3.1.22 | WP_038503336.1 | -
Tartronate semialdehyde reductase | 2-Hydroxy-3-oxopropanoate + H+ + NADH ⇌ (R)-Glycerate + NAD+ | cytosol | 1.1.1.60 | WP_038501593.1 | -
Acetyl-CoA:hexanoate-CoA transferase | Acetyl-CoA + Hexanoate (n-C6:0) → Acetate + Hexanoyl-CoA (n-C6:0CoA) | cytosol | 2.8.3.8 | - | -
Ketoinositol reductase | Myo-Inositol + NADP+ ⇌ H+ + NADPH + 2-Inosose | cytosol | - | WP_038503340.1 or WP_038503345.1 | -
2-methylcitrate dehydratase | 2-Methylcitrate → Cis-2-Methylaconitate + H2O | cytosol | 4.2.1.79 | - | -
2-methylisocitrate dehydratase | Cis-2-Methylaconitate + H2O ⇌ Methylisocitrate | cytosol | 4.2.1.99 | WP_038502367.1 | -
D-mannonate hydrolyase | D-Mannonate → 2-Dehydro-3-deoxy-D-gluconate + H2O | cytosol | 4.2.1.8 | - | -
Maltose trehalose isomerase | Trehalose ⇌ Maltose | cytosol | 5.4.99.16 | WP_051636357.1 | -
Phosphoglycolate phosphatase | 2-Phosphoglycolate + H2O → Glycolate + Phosphate | cytosol | 3.1.3.18 | WP_038502513.1 | -
Phosphoglucomutase | D-Glucose 1-phosphate ⇌ D-Glucose 6-phosphate | cytosol | 5.4.2.5 | WP_038501557.1 or WP_038502513.1 | -
Phytase (periplasm) | 6 H2O + Myo-Inositol hexakisphosphate → Myo-Inositol + 6 Phosphate | periplasm | - | - | -
Phosphomannomutase | D-Mannose 1-phosphate ⇌ D-Mannose 6-phosphate | cytosol | 5.4.2.8 | WP_038503010.1 or WP_038503063.1 or WP_038503140.1 | -
Mannose-6-phosphate isomerase | D-Mannose 6-phosphate ⇌ D-Fructose 6-phosphate | cytosol | 5.3.1.8 | WP_038503081.1 or WP_084321437.1 | -
Mannose 6-phosphate phosphatase | H2O + D-Mannose 6-phosphate → D-Mannose + Phosphate | cytosol | - | WP_051636212.1 | -
Hexokinase (D-mannose:ATP) | ATP + D-Mannose → ADP + H+ + D-Mannose 6-phosphate | cytosol | 2.7.1.7 | - | -
Propanal:ferredoxin oxidoreductase | H2O + Propanal + Ferredoxin (oxidized form 4:2) → 3 H+ + Propionate (n-C3:0) + Ferredoxin (reduced form 4:2) | cytosol | - | - | -
Phosphopentomutase 2 (deoxyribose) | 2-Deoxy-D-ribose 1-phosphate ⇌ 2-Deoxy-D-ribose 5-phosphate | cytosol | 5.4.2.7 | - | -
Deoxyribose-phosphate aldolase | 2-Deoxy-D-ribose 5-phosphate → Acetaldehyde + Glyceraldehyde 3-phosphate | cytosol | 4.1.2.4 | WP_038502245.1 | -
Aldehyde dehydrogenase (acetaldehyde, NAD) | Acetaldehyde + H2O + NAD+ → Acetate + 2 H+ + NADH | cytosol | 1.2.1.5 | WP_038501591.1 | -
Ribokinase | ATP + D-Ribose → ADP + H+ + Alpha-D-Ribose 5-phosphate | cytosol | 2.7.1.15 | - | -
UDPglucose 4-epimerase | UDPglucose ⇌ UDPgalactose | cytosol | 5.1.3.2 | WP_038503248.1 or WP_038503338.1 | -
Xylose isomerase | D-Xylose ⇌ D-Xylulose | cytosol | 5.3.1.5 | WP_038501846.1 | -
Xylulokinase | ATP + D-Xylulose → ADP + H+ + D-Xylulose 5-phosphate | cytosol | 2.7.1.17 | WP_038501844.1 | -
Xylose isomerase | D-Glucose ⇌ D-Fructose | cytosol | 5.3.1.5 | WP_038501846.1 | -
Hexokinase (D-fructose:ATP) | ATP + D-Fructose → ADP + D-Fructose 6-phosphate + H+ | cytosol | 2.7.1.4 | WP_038501817.1 | -